Aminoacyl-tRNA biosynthesis - Isorropodon fossajaponicum endosymbiont
KEGG pathway ifo00970
Organism: Isorropodon fossajaponicum endosymbiont (Prokaryotes > Bacteria > other Gammaproteobacteria > unclassified Gammaproteobacteria)
Derived from the reference map by orthology, which does not show that the pathway is active here.
Class: Genetic Information Processing > Translation

Reactions
L-Asparaginyl-tRNA(Asn) => L-Aspartyl-tRNA(Asn). L-Asparaginyl-tRNA(Asn) + L-Glutamate + Orthophosphate + ADP <=> L-Aspartyl-tRNA(Asn) + L-Glutamine + ATP + H2O (R04212, EC 6.3.5.6). Catalysed by aspartyl-tRNA(Asn)/glutamyl-tRNA(Gln) amidotransferase subunit A: gatA (CVFO_1211); aspartyl-tRNA(Asn)/glutamyl-tRNA(Gln) amidotransferase subunit B: gatB (CVFO_1210); aspartyl-tRNA(Asn)/glutamyl-tRNA(Gln) amidotransferase subunit C: gatC (CVFO_1212).
Glutaminyl-tRNA => L-Glutamyl-tRNA(Gln). Glutaminyl-tRNA + L-Glutamate + Orthophosphate + ADP <=> L-Glutamyl-tRNA(Gln) + L-Glutamine + ATP + H2O (R03905, EC 6.3.5.7). Catalysed by aspartyl-tRNA(Asn)/glutamyl-tRNA(Gln) amidotransferase subunit A: gatA; aspartyl-tRNA(Asn)/glutamyl-tRNA(Gln) amidotransferase subunit B: gatB; aspartyl-tRNA(Asn)/glutamyl-tRNA(Gln) amidotransferase subunit C: gatC.
L-Glutamate => L-Glutamyl-tRNA(Glu). tRNA(Glu) + L-Glutamate + ATP <=> L-Glutamyl-tRNA(Glu) + Diphosphate + AMP (R05578, EC 6.1.1.17). Catalysed by glutamyl-tRNA synthetase: gltX (CVFO_1026).

Other genes on the map
CVFO_t04: tRNA-Ala [K14218]
CVFO_t31: tRNA-Ala [K14218]
CVFO_t09: tRNA-Arg [K14219]
CVFO_t11: tRNA-Arg [K14219]
CVFO_t16: tRNA-Arg [K14219]
CVFO_t22: tRNA-Arg [K14219]
CVFO_t24: tRNA-Asn [K14220]
CVFO_t26: tRNA-Asp [K14221]
CVFO_t13: tRNA-Cys [K14222]
CVFO_t32: tRNA-Gln [K14223]
CVFO_t30: tRNA-Glu [K14224]
CVFO_t06: tRNA-Gly [K14225]
CVFO_t12: tRNA-Gly [K14225]
CVFO_t23: tRNA-His [K14226]
CVFO_t03: tRNA-Ile [K14227]
CVFO_t15: tRNA-Leu [K14228]
CVFO_t25: tRNA-Leu [K14228]
CVFO_t34: tRNA-Leu [K14228]
CVFO_t36: tRNA-Leu [K14228]
CVFO_t17: tRNA-Lys [K14229]
CVFO_t01: tRNA-Met [K14230]
CVFO_t02: tRNA-Met [K14230]
CVFO_t33: tRNA-Met [K14230]
CVFO_t20: tRNA-Phe [K14231]
CVFO_t18: tRNA-Pro [K14232]
CVFO_t21: tRNA-Pro [K14232]
CVFO_t28: tRNA-Ser [K14233]
CVFO_t29: tRNA-Ser [K14233]
CVFO_t35: tRNA-Ser [K14233]
CVFO_t07: tRNA-Thr [K14234]
CVFO_t14: tRNA-Thr [K14234]
CVFO_t19: tRNA-Thr [K14234]
CVFO_t08: tRNA-Trp [K14235]
CVFO_t05: tRNA-Tyr [K14236]
CVFO_t10: tRNA-Val [K14237]
CVFO_t27: tRNA-Val [K14237]
